Purine and Pyrimidine Biosynthesis in Helicobacter heilmannii
Subsystem of EMBL GEMs Helicobacter heilmannii, a genome-scale metabolic model of Helicobacter heilmannii. It holds 18 reactions and 14 genes.
The model file names no subsystems; reactions are grouped by the subsystem or pathway that their identifiers have in BiGG, VMH, KEGG or MetaCyc, so a group may be only a fragment of its pathway.

1. Aspartate carbamoyltransferase (ASPCT), EC 2.1.3.2
   L-Aspartate + Carbamoyl phosphate => N-Carbamoyl-L-aspartate + H+ + Phosphate  (cytosol)
   Genes: AOG36_RS06975

2. Dihydroorotase (DHORTS), EC 3.5.2.3
   (S)-Dihydroorotate + H2O <=> N-Carbamoyl-L-aspartate + H+  (cytosol)
   Genes: pyrC and AOG36_RS05915

3. Orotidine-5'-phosphate decarboxylase (OMPDC), EC 4.1.1.23
   H+ + Orotidine 5'-phosphate => CO2 + UMP  (cytosol)
   Genes: pyrF

4. Orotate phosphoribosyltransferase (ORPT), EC 2.4.2.10
   Orotidine 5'-phosphate + Diphosphate <=> Orotate + 5-Phospho-alpha-D-ribose 1-diphosphate  (cytosol)
   Genes: pyrE

5. Glutamine phosphoribosyldiphosphate amidotransferase (GLUPRT), EC 2.4.2.14
   L-Glutamine + H2O + 5-Phospho-alpha-D-ribose 1-diphosphate => L-Glutamate + Diphosphate + 5-Phospho-beta-D-ribosylamine  (cytosol)
   Genes: AOG36_RS06065

6. Phosphoribosylglycinamide synthase (PRAGSr), EC 6.3.4.13
   ATP + Glycine + 5-Phospho-beta-D-ribosylamine <=> ADP + N1-(5-Phospho-D-ribosyl)glycinamide + H+ + Phosphate  (cytosol)
   Genes: purD

7. Phosphoribosylglycinamide formyltransferase (GARFT), EC 2.1.2.2
   10-Formyltetrahydrofolate + N1-(5-Phospho-D-ribosyl)glycinamide <=> N2-Formyl-N1-(5-phospho-D-ribosyl)glycinamide + H+ + 5,6,7,8-Tetrahydrofolate  (cytosol)
   Genes: WP_015105935.1

8. Phosphoribosylformylglycinamidine synthase (PRFGS), EC 6.3.5.3
   ATP + N2-Formyl-N1-(5-phospho-D-ribosyl)glycinamide + L-Glutamine + H2O => ADP + 2-(Formamido)-N1-(5-phospho-D-ribosyl)acetamidine + L-Glutamate + H+ + Phosphate  (cytosol)

9. Phosphoribosylaminoimidazole synthase (PRAIS), EC 6.3.3.1
   ATP + 2-(Formamido)-N1-(5-phospho-D-ribosyl)acetamidine => ADP + 5-amino-1-(5-phospho-D-ribosyl)imidazole + 2 H+ + Phosphate  (cytosol)
   Genes: purM

10. Phosphoribosylaminoimidazolecarboxamide formyltransferase (AICART), EC 2.1.2.3
   10-Formyltetrahydrofolate + 5-Amino-1-(5-Phospho-D-ribosyl)imidazole-4-carboxamide <=> 5-Formamido-1-(5-phospho-D-ribosyl)imidazole-4-carboxamide + 5,6,7,8-Tetrahydrofolate  (cytosol)

11. IMP cyclohydrolase (IMPC), EC 3.5.4.10
   H2O + IMP <=> 5-Formamido-1-(5-phospho-D-ribosyl)imidazole-4-carboxamide  (cytosol)

12. Phosphoribosylaminoimidazolesuccinocarboxamide synthase (PRASCSi), EC 6.3.2.6
   5-amino-1-(5-phospho-D-ribosyl)imidazole-4-carboxylate + L-Aspartate + ATP => (S)-2-[5-Amino-1-(5-phospho-D-ribosyl)imidazole-4-carboxamido]succinate + ADP + H+ + Phosphate  (cytosol)

13. Adenylosuccinate lyase (ADSL2r), EC 4.3.2.2
   (S)-2-[5-Amino-1-(5-phospho-D-ribosyl)imidazole-4-carboxamido]succinate <=> 5-Amino-1-(5-Phospho-D-ribosyl)imidazole-4-carboxamide + Fumarate  (cytosol)
   Genes: purB

14. Adenylsuccinate lyase (ADSL1r), EC 4.3.2.2
   N6-(1,2-Dicarboxyethyl)-AMP <=> AMP + Fumarate  (cytosol)
   Genes: purB

15. Adenylosuccinate synthase (ADSS), EC 6.3.4.4
   L-Aspartate + GTP + IMP => N6-(1,2-Dicarboxyethyl)-AMP + GDP + 2 H+ + Phosphate  (cytosol)
   Genes: AOG36_RS07030

16. GMP reductase (GMPR), EC 1.7.1.7
   GMP + 2 H+ + NADPH => IMP + NADP+ + Ammonium  (cytosol)
   Genes: AOG36_RS02755

17. IMP dehydrogenase (IMPD), EC 1.1.1.205
   H2O + IMP + NAD+ => H+ + NADH + Xanthosine 5'-phosphate  (cytosol)
   Genes: guaB

18. GMP synthase (GMPS2), EC 6.3.5.2
   ATP + L-Glutamine + H2O + Xanthosine 5'-phosphate => AMP + L-Glutamate + GMP + 2 H+ + Diphosphate  (cytosol)
   Genes: guaA